Pentose phosphate pathway in Methanosarcina sp. WWM596
Subsystem of KBase model GCF_000969965.1, a genome-scale metabolic model of Methanosarcina sp. WWM596. It holds 5 reactions and 4 genes.
The model file names no subsystems; reactions are grouped by the subsystem or pathway that their identifiers have in BiGG, VMH, KEGG or MetaCyc, so a group may be only a fragment of its pathway.

1. sedoheptulose-7-phosphate:D-glyceraldehyde-3-phosphate glyceronetransferase, EC 2.2.1.2
   D-fructose-6-phosphate + D-Erythrose4-phosphate → Glyceraldehyde3-phosphate + Sedoheptulose7-phosphate  (cytosol)

2. Sedoheptulose-7-phosphate:D-glyceraldehyde-3-phosphate glycolaldehyde transferase, EC 2.2.1.1
   Glyceraldehyde3-phosphate + Sedoheptulose7-phosphate → ribose-5-phosphate + D-Xylulose5-phosphate  (cytosol)

3. D-ribose-5-phosphate aldose-ketose-isomerase, EC 5.3.1.6
   ribose-5-phosphate ⇌ D-Ribulose5-phosphate  (cytosol)
   Genes: rpiA

4. D-arabino-hex-3-ulose-6-phosphate formaldehyde-lyase (D-ribulose-5-phosphate-forming), EC 4.1.2.43
   Formaldehyde + D-Ribulose5-phosphate ⇌ D-arabino-6-Phospho-hex-3-ulose  (cytosol)
   Genes: MSWHS_RS00210 and hxlA

5. ATP:D-ribose-5-phosphate diphosphotransferase, EC 2.7.6.1
   ATP + ribose-5-phosphate ⇌ AMP + H+ + PRPP  (cytosol)
   Genes: MSWHS_RS15315

Genes: rpiA, MSWHS_RS00210, hxlA, MSWHS_RS15315